Organism: Chenopodium quinoa
Source: MapMan bin assignment (MapMan store resource 546)

Genes assigned to this bin (7):
aur62004732-ra, aur62010042-ra, aur62013034-ra, aur62014567-ra, aur62034128-ra, aur62034129-ra, aur62041291-ra

MapMan bin: Nutrient uptake > transition metal homeostasis > regulation > zinc cation sensor protein (bZIP19/bZIP23)
Identifier: 25.4.2.4
Parent bin: Nutrient uptake > transition metal homeostasis > regulation
